Organism: Solanum lycopersicum
Source: MapMan bin assignment (PLAZA 5.0)

Genes assigned to this bin (1):
- LOC101263207 (uncharacterized LOC101263207)

MapMan bin: Cytoskeleton organisation > microtubular network > microtubule Tubulin heterodimer formation > gamma-Tubulin Ring Complex (gamma-TuRC) > component GCP5
Identifier: 20.1.2.1.5
Parent bin: Cytoskeleton organisation > microtubular network > microtubule Tubulin heterodimer formation > gamma-Tubulin Ring Complex (gamma-TuRC)
